D-tagatose 6-phosphate degradation in Steroidobacter agaridevorans

Class: Carbohydrate metabolism. Proteins placed by automatic annotation (unreviewed entries).

Other members. Genes: kbaZ (GCM10011487_42140, A0A829YG29)
